Cell cycle - Sciurus carolinensis (gray squirrel)
KEGG pathway ncar04110
Organism: Sciurus carolinensis (gray squirrel) (Eukaryotes > Animals > Mammals > Rodents)
Derived from the reference map by orthology, which does not show that the pathway is active here.
Class: Cellular Processes > Cell growth and death

Mitotic cell cycle progression is accomplished through a reproducible sequence of events, DNA replication (S phase) and mitosis (M phase) separated temporally by gaps known as G1 and G2 phases. Cyclin-dependent kinases (CDKs) are key regulatory enzymes, each consisting of a catalytic CDK subunit and an activating cyclin subunit. CDKs regulate the cell's progression through the phases of the cell cycle by modulating the activity of key substrates. Downstream targets of CDKs include transcription factor E2F and its regulator Rb. Precise activation and inactivation of CDKs at specific points in the cell cycle are required for orderly cell division. Cyclin-CDK inhibitors (CKIs), such as p16Ink4a, p15Ink4b, p27Kip1, and p21Cip1, are involved in the negative regulation of CDK activities, thus providing a pathway through which the cell cycle is negatively regulated. Eukaryotic cells respond to DNA damage by activating signaling pathways that promote cell cycle arrest and DNA repair. In response to DNA damage, the checkpoint kinase ATM phosphorylates and activates Chk2, which in turn directly phosphorylates and activates p53 tumor suppressor protein. p53 and its transcriptional targets play an important role in both G1 and G2 checkpoints. ATR-Chk1-mediated protein degradation of Cdc25A protein phosphatase is also a mechanism conferring intra-S-phase checkpoint activation.

## Interactions and regulation (reference wiring, genes placed by orthology)
  Gsk3b inhibits Ccnd1/Ccnd2/Ccnd3 by phosphorylation.
  The complex of Rbl1 + E2f4 group (E2f4, E2f5, 124991484 [E2F4_5], 124992777 [E2F4_5]) + Tfdp1/Tfdp2 represses expression of Myc.
  Myc inhibits Zbtb17.
  Zbtb17 induces expression of Cdkn2b.
  Cdkn2b inhibits the complex of Cdk4/Cdk6 + Ccnd1/Ccnd2/Ccnd3.
  The complex of Cdk4/Cdk6 + Ccnd1/Ccnd2/Ccnd3 inhibits Rbl1/Rbl2 and Rb1 by phosphorylation.
  Rbl1/Rbl2 dissociates from the complex of Tfdp1/Tfdp2 + E2f4 group.
  Rb1 dissociates from the complex of Tfdp1/Tfdp2 + E2f1/E2f2/E2f3.
  The complex of Tfdp1/Tfdp2 + E2f1/E2f2/E2f3 induces expression of Ccne1/Ccne2.
  The complex of Smad4 + Smad2/Smad3 induces expression of Cdkn2b and Cdkn1a.
  The complex of Smad4 + Smad2/Smad3 represses expression of Myc.
  Cdkn1a inhibits the complex of Cdk4/Cdk6 + Ccnd1/Ccnd2/Ccnd3, the complex of Cdk2 + Ccne1/Ccne2 and the complex of Cdk2 + Ccna1/Ccna2.
  The complex of Cdk2 + Ccne1/Ccne2 inhibits Cdkn1b/Cdkn1c and Rb1 by phosphorylation.
  Cdkn1b/Cdkn1c binds the complex of Cdk4/Cdk6 + Ccnd1/Ccnd2/Ccnd3.
  Cdkn1b/Cdkn1c inhibits the complex of Cdk2 + Ccna1/Ccna2.
  The complex of Cdk2 + Ccna1/Ccna2 inhibits Cdc6, Rb1, E2f1/E2f2/E2f3 and Fzr1 by phosphorylation.
  Tgfb1/Tgfb2/Tgfb3 indirectly activates Smad2/Smad3.
  The complex of Skp1 group (Skp1, Cul1, Rbx1, 124961935 [SKP1], 124964174 [SKP1], 124965809 [SKP1], 124971813 [SKP1], 124977175 [CUL1]) + Skp2 inhibits Cdkn1b/Cdkn1c and Cdkn1a by ubiquitination.
  124964288 [CDKN2A] inhibits Mdm2/124971738 [MDM2].
  Mdm2/124971738 [MDM2] inhibits Rb1 and Tp53.
  Tp53 induces expression of Cdkn1a, Gadd45g/Gadd45b/Gadd45a and Sfn.
  Gadd45g/Gadd45b/Gadd45a activates Pcna.
  Gadd45g/Gadd45b/Gadd45a inhibits Ccnb1/Ccnb2/Ccnb3.
  Pcna inhibits the complex of Cdk4/Cdk6 + Ccnd1/Ccnd2/Ccnd3.
  Sfn inhibits Ccnb1/Ccnb2/Ccnb3.
  Crebbp/Ep300 activates Tp53.
  Prkdc activates Tp53 by phosphorylation.
  Atm/Atr activates Tp53 and Chek1/Chek2 by phosphorylation.
  Chek1/Chek2 activates Tp53 by phosphorylation.
  Chek1/Chek2 inhibits Cdc25a and Cdc25b/Cdc25c by phosphorylation.
  Cdc25a activates Cdk4/Cdk6, Cdk2 and Cdk1 by dephosphorylation.
  Cdc25b/Cdc25c activates Cdk1 by dephosphorylation.
  Ttk activates Mad1l1 by phosphorylation.
  Mad1l1 activates Mad2l1/Mad2l2/124994892 [MAD2].
  124964288 [CDKN2A] inhibits the complex of Cdk4/Cdk6 + Ccnd1/Ccnd2/Ccnd3.
  Cdkn2c inhibits the complex of Cdk4/Cdk6 + Ccnd1/Ccnd2/Ccnd3.
  Cdkn2d inhibits the complex of Cdk4/Cdk6 + Ccnd1/Ccnd2/Ccnd3.
  Bub1 binds Bub3.
  Ywhaq group (Ywhaq, Ywhab, Ywhaz, Ywhae, Ywhag, Ywhah, 124974529 [YWHAB_Q_Z], 124974530 [YWHAB_Q_Z], 124977026 [YWHAB_Q_Z]) binds Cdc25b/Cdc25c.
  The complex of Bub1b + Mad2l1/Mad2l2/124994892 [MAD2] + Bub3 inhibits Anapc1 group (Anapc1, Anapc2, Cdc27, Anapc4, Anapc5, Cdc16, Anapc7, Anapc10, Anapc11, Cdc26, Anapc13, Anapc15, Anapc16, 124990583 [APC13]).
  The complex of Cdc20 + Anapc1 group inhibits Pttg1/124989197 [PTTG] by ubiquitination.
  The complex of Cdc20 + Anapc1 group indirectly activates the complex of Fzr1 + Anapc1 group.
  Pttg1/124989197 [PTTG] inhibits Espl1.
  Espl1 inhibits the complex of Smc3 + Stag2/Stag1 + Rad21 + Smc1a/Smc1b.
  The complex of Fzr1 + Anapc1 group inhibits Plk1 by ubiquitination.
  Plk1 activates Cdc25b/Cdc25c by phosphorylation.
  Plk1 inhibits Pkmyt1 by phosphorylation.
  Pkmyt1 inhibits Cdk1 by phosphorylation.
  The complex of Cdk7 + Ccnh activates Cdk1 and Cdk2 by phosphorylation.
  The complex of Cdk1 + Ccna1/Ccna2 phosphorylates Rb1.
  The complex of Cdk1 + Ccnb1/Ccnb2/Ccnb3 activates Plk1 by phosphorylation.
  The complex of Skp1 group + Skp2 inhibits the complex of Cdk2 + Ccne1/Ccne2 by ubiquitination.
  Abl1 binds Rb1.
  Hdac1/Hdac2 binds Rb1.
  Wee1/Wee2 inhibits Cdk1 by phosphorylation.
  The complex of Fbxo5 + Anapc1 group inhibits Fzr1.
  Cdc14b/Cdc14a activates the complex of Fzr1 + Anapc1 group by dephosphorylation.
  Tp53 represses expression of Cdkn1a.
  Cdkn1a indirectly inhibits Fbxo5.

## Genes
  Atm (124958109): LOW QUALITY PROTEIN: serine-protein kinase ATM-like [K04728; EC 2.7.11.1]
  Anapc15 (124958183): anaphase-promoting complex subunit 15 isoform X1 [K25228]
  Ppp2r1b (124958287): serine/threonine-protein phosphatase 2A 65 kDa regulatory subunit A beta isoform isoform X1 [K03456]
  Ppp2r5b (124958310): serine/threonine-protein phosphatase 2A 56 kDa regulatory subunit beta isoform [K11584]
  Chek1 (124958320): serine/threonine-protein kinase Chk1 [K02216; EC 2.7.11.1]
  124958436: sororin [K17390]
  Ccnd1 (124958520): G1/S-specific cyclin-D1 [K04503]
  Cdca5 (124958883): sororin-like [K17390]
  Wee1 (124959823): wee1-like protein kinase isoform X1 [K06632; EC 2.7.11.1]
  Hdac1 (124960595): histone deacetylase 1 [K06067; EC 3.5.1.98]
  Cdkn1c (124960747): cyclin-dependent kinase inhibitor 1C [K09993]
  Ppp2r5a (124961576): serine/threonine-protein phosphatase 2A 56 kDa regulatory subunit alpha isoform [K11584]
  Rad21 (124961737): double-strand-break repair protein rad21 homolog [K06670]
  124961935: S-phase kinase-associated protein 1 [K03094]
  Mtbp (124962308): Mdm2-binding protein [K26116]
  Tgfb2 (124962328): transforming growth factor beta-2 [K13376]
  Anapc1 (124963058): anaphase-promoting complex subunit 1 isoform X1 [K03348]
  Bub1 (124963154): mitotic checkpoint serine/threonine-protein kinase BUB1-like [K02178; EC 2.7.11.1]
  Ywhaq (124963524): 14-3-3 protein theta [K16197]
  124964174: S-phase kinase-associated protein 1-like [K03094]
  124964288: cyclin-dependent kinase inhibitor 2A [K06621]
  Cdkn2b (124964289): cyclin-dependent kinase inhibitor 2B [K04685]
  Cdc26 (124964718): anaphase-promoting complex subunit CDC26 [K03359]
  Anapc2 (124964771): anaphase-promoting complex subunit 2 [K03349]
  Abl1 (124965033): tyrosine-protein kinase ABL1 isoform X1 [K06619; EC 2.7.10.2]
  Zbtb17 (124965249): zinc finger and BTB domain-containing protein 17 isoform X1 [K10500]
  Cdc7 (124965295): cell division cycle 7-related protein kinase isoform X1 [K02214; EC 2.7.11.1]
  Smad2 (124965420): mothers against decapentaplegic homolog 2 [K04500]
  Smad4 (124965442): mothers against decapentaplegic homolog 4 [K04501]
  Esco1 (124965450): N-acetyltransferase ESCO1-like [K11268; EC 2.3.1.-]
  Gadd45g (124965544): growth arrest and DNA damage-inducible protein GADD45 gamma [K04402]
  Cdc14b (124965604): dual specificity protein phosphatase CDC14B isoform X1 [K06639; EC 3.1.3.16, 3.1.3.48]
  Ndc80 (124965795): kinetochore protein NDC80 homolog [K11547]
  Myc (124965808): Myc proto-oncogene protein [K04377]
  124965809: S-phase kinase-associated protein 1-like [K03094]
  Rbl2 (124966292): retinoblastoma-like protein 2 [K16332]
  Cdt1 (124966492): DNA replication factor Cdt1-like isoform X1 [K10727]
  E2f4 (124966525): transcription factor E2F4/5 [K04682]
  Orc6 (124966788): origin recognition complex subunit 6 [K02608]
  Ppp2r1a (124967003): serine/threonine-protein phosphatase 2A 65 kDa regulatory subunit A alpha isoform [K03456]
  Ccne1 (124967069): G1\/S-specific cyclin-E1 [K06626]
  Tgfb1 (124967085): transforming growth factor beta-1 proprotein isoform X1 [K13375]
  Fzr1 (124968461): fizzy-related protein homolog isoform X1 [K03364]
  Gadd45b (124968653): growth arrest and DNA damage-inducible protein GADD45 beta isoform X1 [K04402]
  Sgo1 (124968789): shugoshin 1-like isoform X1 [K11580]
  Mau2 (124968832): MAU2 chromatid cohesion factor homolog isoform X1 [K11266]
  Cdkn2d (124969363): cyclin-dependent kinase inhibitor 2D [K06623]
  Cdc25a (124969415): M-phase inducer phosphatase 1 isoform X1 [K06645; EC 3.1.3.48]
  Crebbp (124969981): CREB-binding protein isoform X1 [K04498; EC 2.3.1.48]
  Pkmyt1 (124970177): membrane-associated tyrosine- and threonine-specific cdc2-inhibitory kinase [K06633; EC 2.7.11.1]
  Mcm7 (124970189): DNA replication licensing factor MCM7 isoform X1 [K02210; EC 5.6.2.3]
  Mad1l1 (124970253): mitotic spindle assembly checkpoint protein MAD1 isoform X1 [K06679]
  Plk1 (124970412): serine/threonine-protein kinase PLK1 [K06631; EC 2.7.11.21]
  Ywhag (124970548): 14-3-3 protein gamma [K16198]
  Ccnb2 (124970575): G2\/mitotic-specific cyclin-B2 [K21770]
  Mcm2 (124971056): DNA replication licensing factor MCM2 [K02540; EC 5.6.2.3]
  Atrx (124971398): LOW QUALITY PROTEIN: transcriptional regulator ATRX-like [K10779]
  124971738: E3 ubiquitin-protein ligase Mdm2-like [K06643; EC 2.3.2.27]
  Stag2 (124971784): cohesin subunit SA-2 isoform X1 [K06671]
  124971813: S-phase kinase-associated protein 1-like [K03094]
  Ccnb3 (124972154): G2\/mitotic-specific cyclin-B3-like [K21771]
  Hdac8 (124972184): histone deacetylase 8 isoform X1 [K11405; EC 3.5.1.98]
  Smc1a (124972559): structural maintenance of chromosomes protein 1A isoform X1 [K06636]
  Smad3 (124973148): mothers against decapentaplegic homolog 3 [K23605]
  124973978: LOW QUALITY PROTEIN: serine/threonine-protein phosphatase 2A 56 kDa regulatory subunit delta isoform-like [K11584]
  124974529: LOW QUALITY PROTEIN: 14-3-3 protein beta\/alpha-like [K16197]
  124974530: LOW QUALITY PROTEIN: 14-3-3 protein beta\/alpha-like [K16197]
  Cdc25b (124975972): M-phase inducer phosphatase 2 isoform X1 [K05866; EC 3.1.3.48]
  Ppp2r5e (124976126): serine/threonine-protein phosphatase 2A 56 kDa regulatory subunit epsilon isoform isoform X1 [K11584]
  Rbl1 (124976795): retinoblastoma-like protein 1 [K04681]
  Ppp2r5c (124976854): serine/threonine-protein phosphatase 2A 56 kDa regulatory subunit gamma isoform isoform X1 [K11584]
  Bub1b (124976879): mitotic checkpoint serine/threonine-protein kinase BUB1 beta [K06637; EC 2.7.11.1]
  124977026: 14-3-3 protein theta-like [K16197]
  Ywhab (124977108): 14-3-3 protein beta\/alpha [K16197]
  E2f1 (124977154): transcription factor E2F1 [K17454]
  Ticrr (124977172): Treslin [K26117]
  124977175: LOW QUALITY PROTEIN: cullin-1-like [K03347]
  Ccne2 (124977262): G1\/S-specific cyclin-E2 isoform X1 [K06626]
  Tgfb3 (124977343): transforming growth factor beta-3 [K13377]
  Knl1 (124977918): kinetochore scaffold 1-like [K11542]
  Pcna (124978151): proliferating cell nuclear antigen [K04802]
  Anapc11 (124979693): anaphase-promoting complex subunit 11 [K03358]
  Cdc27 (124979876): cell division cycle protein 27 homolog isoform X1 [K03350]
  Cdc6 (124979932): cell division control protein 6 [K02213]
  Aurkb (124980265): aurora kinase B isoform X1 [K11479; EC 2.7.11.1]
  Tp53 (124980281): cellular tumor antigen p53 [K04451]
  Ywhae (124980358): 14-3-3 protein epsilon isoform X1 [K06630]
  Dbf4b (124980366): protein DBF4 [K06629]
  Orc2 (124980446): origin recognition complex subunit 2 [K02604]
  Sfn (124980974): 14-3-3 protein sigma [K06644]
  Orc4 (124981190): origin recognition complex subunit 4 [K02606]
  Prkdc (124981191): DNA-dependent protein kinase catalytic subunit isoform X1 [K06642; EC 2.7.11.1]
  Mcm6 (124981361): DNA replication licensing factor MCM6 [K02542; EC 5.6.2.3]
  Mcm5 (124981860): DNA replication licensing factor MCM5 [K02209; EC 5.6.2.3]
  Ddx11 (124982000): putative ATP-dependent RNA helicase DDX11-like protein 8 isoform X1 [K11273; EC 5.6.2.7]
  Cdk2 (124982038): cyclin-dependent kinase 2 isoform X1 [K02206; EC 2.7.11.22]
  Ep300 (124982357): histone acetyltransferase p300 isoform X1 [K04498; EC 2.3.1.48]
  Mad2l2 (124982415): mitotic spindle assembly checkpoint protein MAD2B [K13728]
  Ccnd2 (124982598): G1/S-specific cyclin-D2 [K10151]
  Smc1b (124982985): LOW QUALITY PROTEIN: structural maintenance of chromosomes protein 1B-like [K06636]
  Espl1 (124983017): separin-like isoform X1 [K02365; EC 3.4.22.49]
  Esco2 (124983228): N-acetyltransferase ESCO2-like isoform X1 [K11268; EC 2.3.1.-]
  Cdkn1b (124983239): cyclin-dependent kinase inhibitor 1B [K06624]
  Rbx1 (124983356): E3 ubiquitin-protein ligase RBX1 [K03868; EC 2.3.2.32]
  Mdm2 (124983594): E3 ubiquitin-protein ligase Mdm2 isoform X1 [K06643; EC 2.3.2.27]
  Cdk4 (124983907): cyclin-dependent kinase 4 [K02089; EC 2.7.11.22]
  Cdc20 (124983936): cell division cycle protein 20 homolog [K03363]
  Ppp2cb (124983945): serine/threonine-protein phosphatase 2A catalytic subunit beta isoform [K04382; EC 3.1.3.16]
  Anapc16 (124984352): anaphase-promoting complex subunit 16 [K25229]
  Wapl (124984828): LOW QUALITY PROTEIN: wings apart-like protein homolog [K25163]
  Pds5b (124984856): LOW QUALITY PROTEIN: sister chromatid cohesion protein PDS5 homolog B-like [K11267]
  Cdc16 (124984879): cell division cycle protein 16 homolog [K03353]
  Cdk1 (124984914): LOW QUALITY PROTEIN: cyclin-dependent kinase 1-like [K02087; EC 2.7.11.22, 2.7.11.23]
  Ywhaz (124984929): 14-3-3 protein zeta\/delta [K16197]
  Rb1 (124985088): retinoblastoma-associated protein isoform X1 [K06618]
  Smc3 (124985105): structural maintenance of chromosomes protein 3 [K06669]
  Ccna1 (124985165): cyclin-A1 [K06627]
  Bub3 (124985510): mitotic checkpoint protein BUB3 isoform X1 [K02180]
  Tfdp1 (124985834): transcription factor Dp-1 [K04683]
  Skp1 (124986638): S-phase kinase-associated protein 1 [K03094]
  Trip13 (124986813): pachytene checkpoint protein 2 homolog [K22399]
  Skp2 (124986905): S-phase kinase-associated protein 2 [K03875]
  Ccnh (124987004): cyclin-H [K06634]
  Ccnb1 (124987022): G2\/mitotic-specific cyclin-B1 [K05868]
  Cdk7 (124987092): cyclin-dependent kinase 7 isoform X1 [K02202; EC 2.7.11.22, 2.7.11.23]
  Ppp2ca (124987135): serine/threonine-protein phosphatase 2A catalytic subunit alpha isoform [K04382; EC 3.1.3.16]
  Pttg1 (124987197): securin-like [K06635]
  Cdc25c (124987233): M-phase inducer phosphatase 3-like isoform X1 [K05867; EC 3.1.3.48]
  Nipbl (124987257): nipped-B-like protein isoform X1 [K06672]
  Gadd45a (124987492): growth arrest and DNA damage-inducible protein GADD45 alpha [K04402]
  124987628: origin recognition complex subunit 6 [K02608]
  Mcm4 (124987692): DNA replication licensing factor MCM4 [K02212; EC 5.6.2.3]
  Orc3 (124988049): origin recognition complex subunit 3 isoform X1 [K02605]
  Cdkn2c (124988066): cyclin-dependent kinase inhibitor 2C [K06622]
  124988132: LOW QUALITY PROTEIN: sororin-like [K17390]
  Ccnd3 (124988186): G1/S-specific cyclin-D3 [K10152]
  Mcm3 (124988597): DNA replication licensing factor MCM3 isoform X1 [K02541; EC 5.6.2.3]
  Mad2l1bp (124988652): LOW QUALITY PROTEIN: MAD2L1-binding protein-like [K26093]
  Ppp2r5d (124988657): serine/threonine-protein phosphatase 2A 56 kDa regulatory subunit delta isoform isoform X1 [K11584]
  Fbxo5 (124988684): F-box only protein 5-like isoform X1 [K10292]
  Ttk (124988787): dual specificity protein kinase TTK isoform X1 [K08866; EC 2.7.12.1]
  Hdac2 (124988795): histone deacetylase 2 [K06067; EC 3.5.1.98]
  E2f3 (124988927): transcription factor E2F3 [K06620]
  124989197: LOW QUALITY PROTEIN: securin-like [K06635]
  Cdkn1a (124989493): cyclin-dependent kinase inhibitor 1A [K06625]
  E2f2 (124990231): transcription factor E2F2 [K09389]
  Cdc14a (124990379): dual specificity protein phosphatase CDC14A [K06639; EC 3.1.3.16, 3.1.3.48]
  Wee2 (124990480): wee1-like protein kinase 2 [K06632; EC 2.7.11.1]
  124990583: anaphase-promoting complex subunit 13-like [K12456]
  Cul1 (124990585): cullin-1 [K03347]
  Anapc5 (124990690): anaphase-promoting complex subunit 5 isoform X1 [K03352]
  Cdc45 (124990838): cell division control protein 45 [K06628]
  Dbf4 (124990955): protein DBF4 [K06629]
  Cdk6 (124990984): cyclin-dependent kinase 6 [K02091; EC 2.7.11.22]
  Orc1 (124991029): origin recognition complex subunit 1-like [K02603]
  Orc5 (124991161): origin recognition complex subunit 5 [K02607]
  124991484: transcription factor E2F4/5 [K04682]
  Anapc7 (124991612): anaphase-promoting complex subunit 7 [K03354]
  Ywhah (124991637): 14-3-3 protein eta [K16198]
  Chek2 (124991831): serine/threonine-protein kinase Chk2 [K06641; EC 2.7.11.1]
  Anapc13 (124992568): anaphase-promoting complex subunit 13 [K12456]
  Stag1 (124992572): cohesin subunit SA-1 isoform X1 [K06671]
  Gsk3b (124992642): LOW QUALITY PROTEIN: glycogen synthase kinase-3 beta-like [K03083; EC 2.7.11.26]
  Tfdp2 (124992733): transcription factor Dp-2 [K09392]
  124992777: transcription factor E2F4/5 [K04682]
  Atr (124992921): serine/threonine-protein kinase ATR isoform X1 [K06640; EC 2.7.11.1]
  Pds5a (124994095): sister chromatid cohesion protein PDS5 homolog A isoform X1 [K11267]
  Anapc4 (124994098): anaphase-promoting complex subunit 4 isoform X1 [K03351]
  Anapc10 (124994459): anaphase-promoting complex subunit 10 [K03357]
  E2f5 (124994534): transcription factor E2F4/5 [K04682]
  Ccna2 (124994687): LOW QUALITY PROTEIN: cyclin-A2-like [K06627]
  Mad2l1 (124994765): LOW QUALITY PROTEIN: mitotic spindle assembly checkpoint protein MAD2A-like [K02537]
  124994892: mitotic spindle assembly checkpoint protein MAD2A-like isoform X1 [K02537]

## Related pathways
  DNA replication; MAPK signaling pathway; Ubiquitin mediated proteolysis; Apoptosis
